Organism: Weissella thailandensis. Proteins placed by automatic annotation (unreviewed entries).

Sub-pathway: S-adenosyl-L-methionine from L-methionine
Step 1 of 1: methionine adenosyltransferase (EC 2.5.1.6). Genes: metK (FOL01_0236, A0A1L6R9A1)
  L-methionine + ATP + H2O = S-adenosyl-L-methionine + phosphate + diphosphate [RHEA:21080]

Pathway: S-adenosyl-L-methionine biosynthesis (amino-acid biosynthesis) in Weissella thailandensis.
